Phosphatidylcholine biosynthesis in Penicillium coprophilum

Class: Phospholipid metabolism. Proteins placed by automatic annotation (unreviewed entries).

Member: phosphatidylethanolamine N-methyltransferase (EC 2.1.1.17). Genes: PENCOP_c002G01696 (A0A1V6V351)
  a 1,2-diacyl-sn-glycero-3-phosphoethanolamine + S-adenosyl-L-methionine = a 1,2-diacyl-sn-glycero-3-phospho-N-methylethanolamine + S-adenosyl-L-homocysteine + H(+) [RHEA:11164]
Member: phosphatidyl-N-methylethanolamine N-methyltransferase (EC 2.1.1.71). Genes: PENCOP_c009G05464 (A0A1V6UGV6)
  a 1,2-diacyl-sn-glycero-3-phospho-N,N-dimethylethanolamine + S-adenosyl-L-methionine = a 1,2-diacyl-sn-glycero-3-phosphocholine + S-adenosyl-L-homocysteine + H(+) [RHEA:32739]
  a 1,2-diacyl-sn-glycero-3-phospho-N-methylethanolamine + S-adenosyl-L-methionine = a 1,2-diacyl-sn-glycero-3-phospho-N,N-dimethylethanolamine + S-adenosyl-L-homocysteine + H(+) [RHEA:32735]
